EMBL GEMs Actinoalloteichus hymeniacidonis HPA177 T DSM 45092 T: Threonine and Lysine Metabolism
Organism: Actinoalloteichus hymeniacidonis HPA177 T DSM 45092 T
13 reactions and 21 genes.
The model file names no subsystems; reactions are grouped by the subsystem or pathway that their identifiers have in BiGG, VMH, KEGG or MetaCyc, so a group may be only a fragment of its pathway.

- L-Aspartate + ATP <-> 4-Phospho-L-aspartate + ADP in the cytosol. Aspartate kinase (EC 2.7.2.4), encoded by WP_069845902.1.
- L-Aspartate 4-semialdehyde + NADP+ + Phosphate <-> 4-Phospho-L-aspartate + H+ + NADPH in the cytosol. Aspartate-semialdehyde dehydrogenase (EC 1.2.1.11), encoded by WP_069845904.1.
- L-Allo-threonine + NADP+ <-> L-2-Amino-3-oxobutanoate + H+ + NADPH in the cytosol. L-allo-threonine dehydrogenase (EC 1.1.1.381), encoded by WP_069850068.1 or WP_069853193.1.
- L-Homoserine + NADP+ <-> L-Aspartate 4-semialdehyde + H+ + NADPH in the cytosol. Homoserine dehydrogenase (NADPH) (EC 1.1.1.3), encoded by WP_069847577.1.
- L-Aspartate 4-semialdehyde + Pyruvate -> 2,3-Dihydrodipicolinate + H+ + 2 H2O in the cytosol. Dihydrodipicolinate synthase, encoded by WP_069848168.1 or WP_069848290.1 or WP_069849655.1 or WP_069850865.1.
- 2,3-Dihydrodipicolinate + H+ + NADPH -> NADP+ + 2,3,4,5-Tetrahydrodipicolinate in the cytosol. Dihydrodipicolinate reductase (NADPH) (EC 1.3.1.26), encoded by WP_069848158.1.
- H2O + Succinyl-CoA + 2,3,4,5-Tetrahydrodipicolinate -> CoA + N-Succinyl-2-L-amino-6-oxoheptanedioate in the cytosol. Tetrahydrodipicolinate succinylase (EC 2.3.1.117), encoded by WP_069846082.1 or WP_084642531.1.
- 2-Oxoglutarate + N-Succinyl-LL-2,6-diaminoheptanedioate <-> L-Glutamate + N-Succinyl-2-L-amino-6-oxoheptanedioate in the cytosol. Succinyldiaminopimelate transaminase (EC 2.6.1.17), encoded by WP_069847077.1 or WP_069852665.1 or WP_069853901.1.
- ATP + L-Homoserine -> ADP + H+ + O-Phospho-L-homoserine in the cytosol. Homoserine kinase (EC 2.7.1.39), encoded by WP_069847579.1.
- H2O + O-Phospho-L-homoserine -> Phosphate + L-Threonine in the cytosol. Threonine synthase (EC 4.2.3.1), encoded by WP_069853419.1 or WP_084643589.1.
- H2O + N-Succinyl-LL-2,6-diaminoheptanedioate -> LL-2,6-Diaminoheptanedioate + Succinate in the cytosol. Succinyl-diaminopimelate desuccinylase (EC 3.5.1.18), encoded by WP_069853273.1.
- LL-2,6-Diaminoheptanedioate <-> Meso-2,6-Diaminoheptanedioate in the cytosol. Diaminopimelate epimerase (EC 5.1.1.7), encoded by WP_069853437.1.
- Meso-2,6-Diaminoheptanedioate + H+ -> CO2 + L-Lysine in the cytosol. Diaminopimelate decarboxylase (EC 4.1.1.20), encoded by WP_069853373.1.

Genes: WP_069845904.1, WP_069845902.1, WP_069850068.1, WP_069853193.1, WP_069853373.1, WP_069853437.1, WP_069848158.1, WP_069848168.1, WP_069848290.1, WP_069849655.1, WP_069850865.1, WP_069847577.1, WP_069847579.1, WP_069853273.1, WP_069847077.1, WP_069852665.1, WP_069853901.1, WP_069846082.1, WP_084642531.1, WP_069853419.1, WP_084643589.1